Pathway: Amino sugar and nucleotide sugar metabolism - Mycolicibacterium sarraceniae
KEGG pathway msar00520
Organism: Mycolicibacterium sarraceniae (Prokaryotes > Bacteria > Actinomycetota > Mycolicibacterium)
Projected from a reference pathway through KEGG orthologs, so not all of it need apply to this organism.
Class: Metabolism > Glycan biosynthesis and metabolism

UDP-MurNAc biosynthesis, Fru-6P => UDP-MurNAc (module M00995, complete in this genome):
(1) D-Fructose 6-phosphate => D-Glucosamine 6-phosphate. L-Glutamine + D-Fructose 6-phosphate <=> L-Glutamate + D-Glucosamine 6-phosphate (R00768, EC 2.6.1.16). Catalysed by glutamine---fructose-6-phosphate transaminase (isomerizing): glmS (MSAR_06190).
(2) D-Glucosamine 6-phosphate <=> alpha-D-Glucosamine 1-phosphate. alpha-D-Glucosamine 1-phosphate <=> D-Glucosamine 6-phosphate (R02060, EC 5.4.2.10). Catalysed by phosphoglucosamine mutase: glmM (MSAR_06240).
(3) alpha-D-Glucosamine 1-phosphate => N-Acetyl-alpha-D-glucosamine 1-phosphate. Acetyl-CoA + alpha-D-Glucosamine 1-phosphate <=> CoA + N-Acetyl-alpha-D-glucosamine 1-phosphate (R05332, EC 2.3.1.157). Catalysed by bifunctional UDP-N-acetylglucosamine pyrophosphorylase / glucosamine-1-phosphate N-acetyltransferase: glmU (MSAR_06740).
(4) N-Acetyl-alpha-D-glucosamine 1-phosphate => UDP-N-acetyl-alpha-D-glucosamine. UTP + N-Acetyl-alpha-D-glucosamine 1-phosphate <=> Diphosphate + UDP-N-acetyl-alpha-D-glucosamine (R00416, EC 2.7.7.23). Catalysed by bifunctional UDP-N-acetylglucosamine pyrophosphorylase / glucosamine-1-phosphate N-acetyltransferase: glmU.
(5) UDP-N-acetyl-alpha-D-glucosamine => UDP-N-acetyl-3-(1-carboxyvinyl)-D-glucosamine. Phosphoenolpyruvate + UDP-N-acetyl-alpha-D-glucosamine <=> UDP-N-acetyl-3-(1-carboxyvinyl)-D-glucosamine + Orthophosphate (R00660, EC 2.5.1.7). Catalysed by UDP-N-acetylglucosamine 1-carboxyvinyltransferase: murA (MSAR_29990).
(6) UDP-N-acetyl-3-(1-carboxyvinyl)-D-glucosamine => UDP-N-acetylmuramate. UDP-N-acetylmuramate + NAD+ <=> UDP-N-acetyl-3-(1-carboxyvinyl)-D-glucosamine + NADH + H+ (R03191, EC 1.3.1.98). Catalysed by UDP-N-acetylmuramate dehydrogenase: murB (MSAR_22840). Alternatively: UDP-N-acetylmuramate + NADP+ <=> UDP-N-acetyl-3-(1-carboxyvinyl)-D-glucosamine + NADPH + H+ (R03192, EC 1.3.1.98). Catalysed by UDP-N-acetylmuramate dehydrogenase: murB.

UDP-Glc biosynthesis, Glc => UDP-Glc (module M00549, complete in this genome):
(1) alpha-D-Glucose => alpha-D-Glucose 6-phosphate. ATP + alpha-D-Glucose <=> ADP + alpha-D-Glucose 6-phosphate (R01786, EC 2.7.1.2). Catalysed by glucokinase: MSAR_25200. Alternatively: Polyphosphate + alpha-D-Glucose <=> Polyphosphate + alpha-D-Glucose 6-phosphate (R02189, EC 2.7.1.63). Catalysed by polyphosphate glucokinase: MSAR_33670.
(2) alpha-D-Glucose 6-phosphate <=> D-Glucose 1-phosphate. D-Glucose 1-phosphate <=> alpha-D-Glucose 6-phosphate (R00959, EC 5.4.2.2). Catalysed by phosphoglucomutase: pgm (MSAR_01600).
(3) D-Glucose 1-phosphate <=> UDP-glucose. UTP + D-Glucose 1-phosphate <=> Diphosphate + UDP-glucose (R00289, EC 2.7.7.9). Catalysed by UTP--glucose-1-phosphate uridylyltransferase: galU (MSAR_07360).

GDP-Man biosynthesis, Fru-6P => GDP-Man (module M01000, complete in this genome):
(1) D-Fructose 6-phosphate <=> D-Mannose 6-phosphate. D-Mannose 6-phosphate <=> D-Fructose 6-phosphate (R00772, EC 5.3.1.8). Catalysed by mannose-6-phosphate isomerase: manA (MSAR_04180).
(2) D-Mannose 6-phosphate <=> D-Mannose 1-phosphate (R01818, EC 5.4.2.8). Catalysed by phosphomannomutase: manB (MSAR_04200), pmmB (MSAR_04820).
(3) D-Mannose 1-phosphate <=> GDP-mannose. GTP + D-Mannose 1-phosphate <=> Diphosphate + GDP-mannose (R00885, EC 2.7.7.13). Catalysed by mannose-1-phosphate guanylyltransferase: rmlA2 (MSAR_04270).

UDP-Galf biosynthesis, UDP-Glc => UDP-Galf (module M01004, complete in this genome):
(1) UDP-glucose <=> UDP-alpha-D-galactose (R00291, EC 5.1.3.2). Catalysed by UDP-glucose 4-epimerase: galE (MSAR_04770), galE1 (MSAR_11620), MSAR_23130, MSAR_27980.
(2) UDP-alpha-D-galactose <=> UDP-alpha-D-galactofuranose (R00505, EC 5.4.99.9). Catalysed by UDP-galactopyranose mutase: glf (MSAR_13760).

Further reactions:
- UDP-glucose => UDP-glucuronate. UDP-glucose + H2O + 2 NAD+ <=> UDP-glucuronate + 2 NADH + 2 H+ (R00286, EC 1.1.1.22). Catalysed by UDPglucose 6-dehydrogenase: MSAR_20560.
- D-Glucosamine 6-phosphate => D-Fructose 6-phosphate. D-Glucosamine 6-phosphate + H2O <=> D-Fructose 6-phosphate + Ammonia (R00765, EC 3.5.99.6). Catalysed by glucosamine-6-phosphate deaminase: nagB_1 (MSAR_14430), nagB_2 (MSAR_14470).
- N-Acetyl-D-glucosamine 6-phosphate => D-Glucosamine 6-phosphate. N-Acetyl-D-glucosamine 6-phosphate + H2O <=> D-Glucosamine 6-phosphate + Acetate (R02059, EC 3.5.1.25). Catalysed by N-acetylglucosamine-6-phosphate deacetylase: nagA (MSAR_14440).
- N-Acetyl-D-glucosamine => N-Acetyl-D-glucosamine 6-phosphate. Protein N(pi)-phospho-L-histidine + N-Acetyl-D-glucosamine <=> Protein histidine + N-Acetyl-D-glucosamine 6-phosphate (R05199, EC 2.7.1.193). Catalysed by sugar PTS system EIIA component: MSAR_14420; N-acetylglucosamine PTS system EIICBA or EIICB component: MSAR_14410.
- D-Glucosaminide => D-Glucosamine. D-Glucosamine + D-Glucosaminide <=> D-Glucosaminide + H2O (R01966, EC 3.2.1.165). Catalysed by exo-1,4-beta-D-glucosaminidase: MSAR_39990.
- Chitobiose => N-Acetyl-D-glucosamine. Chitobiose + H2O <=> 2 N-Acetyl-D-glucosamine (R00022, EC 3.2.1.52). Catalysed by beta-N-acetylhexosaminidase: MSAR_18960; hexosaminidase: MSAR_47290.
- N-Acetylmuramate => N-Acetylmuramic acid 6-phosphate. N-Acetylmuramate + Protein N(pi)-phospho-L-histidine <=> N-Acetylmuramic acid 6-phosphate + Protein histidine (R08559, EC 2.7.1.192). Catalysed by sugar PTS system EIIA component: MSAR_14420.
- alpha-D-Glucose 6-phosphate <=> beta-D-Fructose 6-phosphate (R02740, EC 5.3.1.9). Catalysed by glucose-6-phosphate isomerase: pgi (MSAR_07800).
- alpha-D-Glucose 6-phosphate <=> D-Fructose 6-phosphate (R13199, EC 5.3.1.9). Catalysed by glucose-6-phosphate isomerase: pgi.
- D-Glucose 1-phosphate <=> ADP-glucose. ATP + D-Glucose 1-phosphate <=> Diphosphate + ADP-glucose (R00948, EC 2.7.7.27). Catalysed by glucose-1-phosphate adenylyltransferase: glgC (MSAR_28190).
- D-Glucose 1-phosphate => dTDP-glucose. dTTP + D-Glucose 1-phosphate <=> Diphosphate + dTDP-glucose (R02328, EC 2.7.7.24). Catalysed by glucose-1-phosphate thymidylyltransferase: rmlA (MSAR_20590), MSAR_29210.
- UDP-L-arabinose <=> UDP-L-arabinofuranose (R09009, EC 5.4.99.9). Catalysed by UDP-galactopyranose mutase: glf.
- GDP-mannose => GDP-D-mannuronate. GDP-mannose + H2O + 2 NAD+ <=> GDP-D-mannuronate + 2 NADH + 2 H+ (R00880, EC 1.1.1.132). Catalysed by GDP-mannose 6-dehydrogenase: algD (MSAR_24600).
- D-Glucose => alpha-D-Glucose 6-phosphate. Protein N(pi)-phospho-L-histidine + D-Glucose <=> Protein histidine + alpha-D-Glucose 6-phosphate (R02738, EC 2.7.1.199). Catalysed by sugar PTS system EIIA component: MSAR_14420.

Compounds on the reference map, across all species:
UDP-glucose; D-Glucose; UDP-N-acetyl-alpha-D-glucosamine; UDP-alpha-D-galactose; D-Fructose 6-phosphate; D-Fructose; GDP-mannose; D-Glucose 1-phosphate; N-Acetyl-D-glucosamine; D-Mannose; UDP-glucuronate; D-Xylose; UDP-D-xylose; D-Glucuronate; UDP-N-acetyl-D-galactosamine; D-Arabinose; L-Arabinose; alpha-D-Glucose; D-Mannose 6-phosphate; GDP-L-fucose; D-Glucosamine; D-Galacturonate; D-Glucosamine 6-phosphate; N-Acetyl-D-glucosamine 6-phosphate; GDP-glucose; alpha-D-Galactose 1-phosphate; Chitin; ADP-glucose; CDP-glucose; UDP-D-galacturonate; D-Mannose 1-phosphate; N-Acetyl-D-mannosamine; alpha-D-Glucose 6-phosphate; Pectin; Chitosan; dTDP-glucose; UDP-L-arabinose; GDP-D-mannuronate; alpha-D-Galactose; L-Fucose; UDP-N-acetylmuramate; N-Acetyl-D-galactosamine; UDP-N-acetyl-D-mannosamine; UDP-apiose; Chitobiose; D-Galactosamine; GDP-L-galactose; 1,4-beta-D-Xylan; Arabinan; N-Acetylmuramate; L-Fucose 1-phosphate; UDP-alpha-D-galactofuranose; alpha-D-Xylose 1-phosphate; beta-L-Arabinose 1-phosphate; 1-Phospho-alpha-D-galacturonate; N-Acetyl-D-mannosamine 6-phosphate; N-Acetyl-alpha-D-glucosamine 1-phosphate; UDP-N-acetyl-3-(1-carboxyvinyl)-D-glucosamine; D-Glucuronate 1-phosphate; D-Glucosaminide; alpha-D-Glucosamine 1-phosphate; N-Acetyl-D-galactosamine 6-phosphate; D-Galactosamine 6-phosphate; UDP-6-sulfoquinovose; GDP-L-gulose; alpha-D-Arabinopyranose 1-phosphate; N-Acetylmuramic acid 6-phosphate; GDP-D-arabinopyranose; N-Acetyl-alpha-D-galactosamine 1-phosphate; UDP-L-arabinofuranose; 1,6-Anhydro-N-acetyl-beta-muramate; N-Acetylmuramic acid alpha-1-phosphate; alpha-D-Galactosamine 1-phosphate

Modules complete in this genome:
- UDP-Glc biosynthesis, Glc => UDP-Glc (M00549)
- UDP-GlcNAc biosynthesis, prokaryotes, Fru-6P => UDP-GlcNAc (M00909)
- UDP-MurNAc biosynthesis, Fru-6P => UDP-MurNAc (M00995)
- UDP-Galf biosynthesis, UDP-Glc => UDP-Galf (M01004)
- GDP-Man biosynthesis, Fru-6P => GDP-Man (M01000)

Related pathways:
- Glycolysis / Gluconeogenesis; Pentose and glucuronate interconversions; Fructose and mannose metabolism; Galactose metabolism; Ascorbate and aldarate metabolism; Starch and sucrose metabolism; Streptomycin biosynthesis; Polyketide sugar unit biosynthesis; Acarbose and validamycin biosynthesis; Biosynthesis of various nucleotide sugars; Peptidoglycan biosynthesis
